GMP biosynthesis in Telmatocola sphagniphila

Class: Purine metabolism. Proteins placed by automatic annotation (unreviewed entries).

Sub-pathway: GMP from XMP (L-Gln route)
Step 1 of 1: GMP synthase (glutamine-hydrolyzing) (EC 6.3.5.2). Genes: guaA (KIH39_05340, A0A8E6B8Q2)
  XMP + L-glutamine + ATP + H2O = GMP + L-glutamate + AMP + diphosphate + 2 H(+) [RHEA:11680]
